Organism: Mus musculus (translated from human by orthology)

Regulation collected from pathway and interaction resources:
1. Ar (Androgen receptor) regulates transcription of [this gene product] [HTRIdb; PMID 20610535]
2. Foxp3 (Forkhead box protein P3) regulates transcription of [this gene product] [HTRIdb; PMID 20554955]
3. Trim28 (Transcription intermediary factor 1-beta) regulates transcription of [this gene product] [PAZAR; PMID 17542650]
4. Binding partners, no direction known: Dcn [HINT, IntAct; PMID 25331875, 25789606]

Target: Fam20b
Identifier: Q8VCS3
Protein name: Glycosaminoglycan xylosylkinase